UMP biosynthesis via de novo pathway in Xanthomarina maritima

Class: Pyrimidine metabolism. Proteins placed by automatic annotation (unreviewed entries).

Sub-pathway: (S)-dihydroorotate from bicarbonate
Step 1 of 3: carbamoyl-phosphate synthase (glutamine-hydrolyzing) (EC 6.3.5.5); glutaminase (EC 3.5.1.2). Genes: carA (FVF61_11730, A0A5D0G4W9)
  hydrogencarbonate + L-glutamine + 2 ATP + H2O = carbamoyl phosphate + L-glutamate + 2 ADP + phosphate + 2 H(+) [RHEA:18633]
  L-glutamine + H2O = L-glutamate + NH4(+) [RHEA:15889]
Step 2 of 3: aspartate carbamoyltransferase (EC 2.1.3.2). Genes: pyrB (FVF61_06385, A0A5D0GCA2)
  carbamoyl phosphate + L-aspartate = N-carbamoyl-L-aspartate + phosphate + H(+) [RHEA:20013]

Sub-pathway: orotate from (S)-dihydroorotate (quinone route)
Step 1 of 1: dihydroorotate dehydrogenase (quinone) (EC 1.3.5.2). Genes: pyrD (FVF61_06910, A0A5D0GDT0)
  (S)-dihydroorotate + a quinone = orotate + a quinol [RHEA:30187]

Sub-pathway: UMP from orotate
Step 1 of 2: orotate phosphoribosyltransferase (EC 2.4.2.10). Genes: pyrE (FVF61_01125, A0A5D0GKX5)
  orotidine 5'-phosphate + diphosphate = orotate + 5-phospho-alpha-D-ribose 1-diphosphate [RHEA:10380]
Step 2 of 2: orotidine-5'-phosphate decarboxylase (EC 4.1.1.23). Genes: pyrF (FVF61_03295, A0A5D0GGS1)
  orotidine 5'-phosphate + H(+) = UMP + CO2 [RHEA:11596]
